Organism: Hymenobacter sediminicola. Proteins placed by automatic annotation (unreviewed entries).

Sub-pathway: 3-deoxy-D-manno-octulosonate from D-ribulose 5-phosphate
Step 2 of 3: 3-deoxy-8-phosphooctulonate synthase (EC 2.5.1.55). Genes: kdsA (H4317_05790, A0A7G7WAC1)
  D-arabinose 5-phosphate + phosphoenolpyruvate + H2O = 3-deoxy-alpha-D-manno-2-octulosonate-8-phosphate + phosphate [RHEA:14053]

Pathway: 3-deoxy-D-manno-octulosonate biosynthesis (carbohydrate biosynthesis) in Hymenobacter sediminicola.
